# Ctsh
Organism: Rattus norvegicus (translated from human by orthology)
Identifier: A0A0G2K8H6

Regulation collected from pathway and interaction resources:
1. Foxp3 regulates transcription of Ctsh [HTRIdb; PMID 20554955]
2. Gata2 (Endothelial transcription factor GATA-2) induces transcription of Ctsh [DoRothEA-A, ENCODE-distal, ORegAnno, PAZAR, DoRothEA confidence A; PMID 22951020]
3. Binding partners, no direction known: A0A8I6AKE1 [BioGRID, HINT, HPRD, SPIKE; PMID 12581647, 33961781, 16189514]; Csta [BioGRID, HINT, HPRD, SPIKE; PMID 12581647, 33961781, 16189514]; Csta [BioGRID, HINT, HPRD, SPIKE; PMID 12581647, 33961781, 16189514]; Csta3 [BioGRID, HINT, HPRD, SPIKE; PMID 12581647, 33961781, 16189514]; Cstb [HINT, HPRD; PMID 11514663, 33961781]; Cstdc4 [BioGRID, HINT, HPRD, SPIKE; PMID 12581647, 33961781, 16189514]; D3ZAJ1 [BioGRID, HINT, HPRD, SPIKE; PMID 12581647, 33961781, 16189514]; F1M861 [BioGRID, HINT, HPRD, SPIKE; PMID 12581647, 33961781, 16189514]; Stfa2l1 [BioGRID, HINT, HPRD, SPIKE; PMID 12581647, 33961781, 16189514]; Stfa2l2 [BioGRID, HINT, HPRD, SPIKE; PMID 12581647, 33961781, 16189514]; Stfa3l1 [BioGRID, HINT, HPRD, SPIKE; PMID 12581647, 33961781, 16189514]